Organism: Callithrix jacchus

Ligands in cell-cell communication lists:
RARRES2: listed by ConnectomeDB2025; inferred from the human pair; PMID 18165312, 27716822, 34241650

Receptor: CMKLR2